UDP-alpha-D-glucuronate biosynthesis in Lentzea jiangxiensis

Class: Nucleotide-sugar biosynthesis. Proteins placed by automatic annotation (unreviewed entries).

Sub-pathway: UDP-alpha-D-glucuronate from UDP-alpha-D-glucose
Step 1 of 1: UDP-glucose 6-dehydrogenase (EC 1.1.1.22). Genes: SAMN05421507_102289 (A0A1H0IY98), SAMN05421507_105163 (A0A1H0PQH2)
  UDP-alpha-D-glucose + 2 NAD(+) + H2O = UDP-alpha-D-glucuronate + 2 NADH + 3 H(+) [RHEA:23596]
